Protein modification > lipidation > Cys-linked S-acylation > group-B protein S-acyltransferase activities > protein S-acyltransferase (PAT12-14)
Lotus japonicus, MapMan bin assignment (MapMan store resource 543)

Identifier: 18.3.3.2.2
Parent bin: Protein modification > lipidation > Cys-linked S-acylation > group-B protein S-acyltransferase activities

Genes assigned to this bin (3):
- lotjagi1g1v0795900
- lotjagi3g1v0433500
- lotjagi4g1v0213600
